Organism: Hanamia caeni. Proteins placed by automatic annotation (unreviewed entries).

Member: UDP-glucose 4-epimerase (EC 5.1.3.2). Genes: galE (EFY79_05940, A0A3M9NQ75)
  UDP-alpha-D-glucose = UDP-alpha-D-galactose [RHEA:22168]

Pathway: galactose metabolism (carbohydrate metabolism) in Hanamia caeni.
